Organism: Listeria monocytogenes EGD-e, genome GCF_000196035.1 (Bacilli); 16 of 20 orthologous groups of one pathway present.

- PurF, Glutamine phosphoribosylpyrophosphate amidotransferase (COG0034; EC 2.4.2.14): lmo1768 (NP_465293.1, 475 aa)
  5-phospho-beta-D-ribosylamine + L-glutamate + diphosphate = 5-phospho-alpha-D-ribose 1-diphosphate + L-glutamine + H2O
- PurD, Phosphoribosylamine-glycine ligase (COG0151; EC 6.3.4.13): lmo1764 (NP_465289.1, 420 aa)
  5-phospho-beta-D-ribosylamine + glycine + ATP = N(1)-(5-phospho-beta-D-ribosyl)glycinamide + ADP + phosphate + H(+)
- PurN, Folate-dependent phosphoribosylglycinamide formyltransferase (COG0299; EC 2.1.2.2): lmo1766 (NP_465291.1, 188 aa)
  N(1)-(5-phospho-beta-D-ribosyl)glycinamide + (6R)-10-formyltetrahydrofolate = N(2)-formyl-N(1)-(5-phospho-beta-D-ribosyl)glycinamide + (6S)-5,6,7,8-tetrahydrofolate + H(+)
- PurL1, Phosphoribosylformylglycinamidine (FGAM) synthase, synthetase domain (COG0046; EC 6.3.5.3): lmo1769 (NP_465294.1, 739 aa)
  N(2)-formyl-N(1)-(5-phospho-beta-D-ribosyl)glycinamide + L-glutamine + ATP + H2O = 2-formamido-N(1)-(5-O-phospho-beta-D-ribosyl)acetamidine + L-glutamate + ADP + phosphate + H(+)
- PurL2, Phosphoribosylformylglycinamidine (FGAM) synthase, glutamine amidotransferase domain (COG0047; EC 6.3.5.3): lmo1770 (NP_465295.1, 227 aa)
  N(2)-formyl-N(1)-(5-phospho-beta-D-ribosyl)glycinamide + L-glutamine + ATP + H2O = 2-formamido-N(1)-(5-O-phospho-beta-D-ribosyl)acetamidine + L-glutamate + ADP + phosphate + H(+)
- PurS, Phosphoribosylformylglycinamidine (FGAM) synthase, PurS subunit (COG1828; EC 6.3.5.3): lmo1771 (NP_465296.1, 81 aa)
  N(2)-formyl-N(1)-(5-phospho-beta-D-ribosyl)glycinamide + L-glutamine + ATP + H2O = 2-formamido-N(1)-(5-O-phospho-beta-D-ribosyl)acetamidine + L-glutamate + ADP + phosphate + H(+)
- PurM, Phosphoribosylaminoimidazole (AIR) synthetase (COG0150; EC 6.3.3.1): lmo1767 (NP_465292.1, 349 aa)
  2-formamido-N(1)-(5-O-phospho-beta-D-ribosyl)acetamidine + ATP = 5-amino-1-(5-phospho-beta-D-ribosyl)imidazole + ADP + phosphate + H(+)
- PurK, Phosphoribosylaminoimidazole carboxylase (NCAIR synthetase) (COG0026; EC 6.3.4.18): lmo1774 (NP_465299.1, 374 aa)
  5-amino-1-(5-phospho-beta-D-ribosyl)imidazole + hydrogencarbonate + ATP = 5-carboxyamino-1-(5-phospho-D-ribosyl)imidazole + ADP + phosphate + 2 H(+)
- PurE, Phosphoribosylcarboxyaminoimidazole (NCAIR) mutase (COG0041; EC 5.4.99.18): lmo1775 (NP_465300.1, 162 aa)
  5-carboxyamino-1-(5-phospho-D-ribosyl)imidazole + H(+) = 5-amino-1-(5-phospho-D-ribosyl)imidazole-4-carboxylate
- PurC, Phosphoribosylaminoimidazole-succinocarboxamide (SAICAR) synthase (COG0152; EC 6.3.2.6): lmo1772 (NP_465297.1, 237 aa)
  5-amino-1-(5-phospho-D-ribosyl)imidazole-4-carboxylate + L-aspartate + ATP = (2S)-2-[5-amino-1-(5-phospho-beta-D-ribosyl)imidazole-4-carboxamido]succinate + ADP + phosphate + 2 H(+)
- PurB, Adenylosuccinate lyase (COG0015; EC 4.3.2.2): lmo1773 (NP_465298.1, 430 aa)
  (1) N(6)-(1,2-dicarboxyethyl)-AMP = fumarate + AMP. (2) (2S)-2-[5-amino-1-(5-phospho-beta-D-ribosyl)imidazole-4-carboxamido]succinate = 5-amino-1-(5-phospho-beta-D-ribosyl)imidazole-4-carboxamide + fumarate
- PurH, Phosphoribosylaminoimidazolecarboxamide formyltransferase (AICAR transformylase) (COG0138; EC 2.1.2.3): lmo1765 (NP_465290.1, 509 aa)
  (6R)-10-formyltetrahydrofolate + 5-amino-1-(5-phospho-beta-D-ribosyl)imidazole-4-carboxamide = 5-formamido-1-(5-phospho-D-ribosyl)imidazole-4-carboxamide + (6S)-5,6,7,8-tetrahydrofolate
- PurA, Adenylosuccinate synthase (COG0104; EC 6.3.4.4): lmo0055 (NP_463588.1, 430 aa)
  IMP + L-aspartate + GTP = N(6)-(1,2-dicarboxyethyl)-AMP + GDP + phosphate + 2 H(+)
- GuaB, IMP dehydrogenase/GMP reductase (COG0516; EC 1.1.1.205): lmo0132 (NP_463665.1, 502 aa), lmo2758 (NP_466280.1, 488 aa)
  IMP + NAD(+) + H2O = XMP + NADH + H(+)
- GuaA1, GMP synthase, glutamine amidotransferase domain (COG0518; EC 6.3.5.2): lmo0511 (NP_464039.1, 226 aa), lmo1096 (NP_464621.1, 518 aa)
  XMP + L-glutamine + ATP + H2O = GMP + L-glutamate + AMP + diphosphate + 2 H(+)
- GuaA2, GMP synthase, PP-ATPase domain/subunit (COG0519; EC 6.3.5.2): lmo1096 (NP_464621.1, 518 aa)
  XMP + L-glutamine + ATP + H2O = GMP + L-glutamate + AMP + diphosphate + 2 H(+)
Not found in this genome: PurT (COG0027), PurU (COG0788), PurP (COG1759), PurO (COG3363)

Pathway or system: Purine biosynthesis.
